Protein modification > phosphorylation > AGC protein kinase superfamily
Triticum aestivum, MapMan bin assignment (PLAZA 5.0)

Identifier: 18.4.6
Parent bin: Protein modification > phosphorylation
Child terms with annotated genes: Protein modification > phosphorylation > AGC protein kinase superfamily > protein kinase (MAST) (6); Protein modification > phosphorylation > AGC protein kinase superfamily > protein kinase (PDK) (3); Protein modification > phosphorylation > AGC protein kinase superfamily > protein kinase (AGC-VI/PKA) (6); Protein modification > phosphorylation > AGC protein kinase superfamily > protein kinase (AGC-VII/NDR) (15); Protein modification > phosphorylation > AGC protein kinase superfamily > protein kinase (AGC-VIII) (54)

Protein modification > phosphorylation > AGC protein kinase superfamily > protein kinase (MAST) (6):
LOC123087106, LOC123090855, LOC123095862, LOC123102072, LOC123110193, LOC123119239

Protein modification > phosphorylation > AGC protein kinase superfamily > protein kinase (PDK) (3):
- LOC123062757 (3-phosphoinositide-dependent protein kinase 1)
- LOC123071582 (3-phosphoinositide-dependent protein kinase 2)
- LOC123079921 (3-phosphoinositide-dependent protein kinase 2)

Protein modification > phosphorylation > AGC protein kinase superfamily > protein kinase (AGC-VI/PKA) (6):
- LOC123187468 (serine/threonine-protein kinase AtPK2/AtPK19)
- LOC123043675 (serine/threonine-protein kinase AtPK2/AtPK19)
- LOC123051545 (serine/threonine-protein kinase AtPK2/AtPK19)
- LOC123097553 (serine/threonine-protein kinase AtPK2/AtPK19)
- LOC123092219 (serine/threonine-protein kinase AtPK2/AtPK19)
- LOC123085786 (serine/threonine-protein kinase AtPK2/AtPK19)

Protein modification > phosphorylation > AGC protein kinase superfamily > protein kinase (AGC-VII/NDR) (15):
LOC123040968, LOC123045462, LOC123060399, LOC123062424, LOC123068936, LOC123077465, LOC123102242, LOC123110414, LOC123115191, LOC123119425, LOC123121301, LOC123180725, LOC123181061, LOC123182595, LOC542813

Protein modification > phosphorylation > AGC protein kinase superfamily > protein kinase (AGC-VIII) (54):
LOC123112310, LOC123117281, LOC123110293, LOC123121836, LOC123092739, LOC123077890, LOC123069378, LOC123104084, LOC123165693, LOC123150012, LOC123069092, LOC123125815, LOC123181672, LOC123110999, LOC123157450, LOC100127074, LOC123127889, LOC123128417, LOC123045205, LOC123111566, LOC123157253, LOC123111444, LOC123053228, LOC123165051, LOC123053040,
LOC123120897, TraesCS5A03G1066700, LOC123054090, LOC123045850, LOC123052356, LOC123102151, LOC123116400, LOC123189140, LOC123107245, LOC123060816, LOC123103254, LOC123180739, LOC123188951, LOC123046214, LOC123119330, LOC123120571, LOC123098035, LOC123150247, LOC123189978, LOC123121912, LOC123085304, LOC123120001, TraesCS6D03G0551800, LOC123077612, LOC123189601,
LOC123103372, LOC123111534, LOC123058058, LOC123089935
